# Coenzyme metabolism > NAD/NADP biosynthesis

Organism: Capsicum annuum
Source: MapMan bin assignment (PLAZA 5.0)

Coenzyme metabolism > NAD/NADP biosynthesis > de-novo pathway (4):
- CAN.G1020.2
- CAN.G1806.2
- CAN.G1334.2
- CAN.G126.48

Coenzyme metabolism > NAD/NADP biosynthesis > Preiss-Handler salvage pathway (6):
- CAN.G11.2
- CAN.G1344.18
- CAN.G2.1
- CAN.G370.47
- CAN.G504.89
- CAN.G655.2

Coenzyme metabolism > NAD/NADP biosynthesis > nicotinamide/nicotinate mononucleotide adenylyltransferase (2):
- CAN.G623.13
- CAN.G849.12

Coenzyme metabolism > NAD/NADP biosynthesis > NAD synthase (1):
- CAN.G567.61

Coenzyme metabolism > NAD/NADP biosynthesis > NAD kinase (3):
CAN.G375.51, CAN.G821.1, CAN.G531.6

Coenzyme metabolism > NAD/NADP biosynthesis > NAD homeostasis (2):
- CAN.G729.7
- CAN.G729.6

Identifier: 7.9
Parent bin: Coenzyme metabolism
Child terms with annotated genes: Coenzyme metabolism > NAD/NADP biosynthesis > de-novo pathway (4); Coenzyme metabolism > NAD/NADP biosynthesis > Preiss-Handler salvage pathway (6); Coenzyme metabolism > NAD/NADP biosynthesis > nicotinamide/nicotinate mononucleotide adenylyltransferase (2); Coenzyme metabolism > NAD/NADP biosynthesis > NAD synthase (1); Coenzyme metabolism > NAD/NADP biosynthesis > NAD kinase (3); Coenzyme metabolism > NAD/NADP biosynthesis > NAD homeostasis (2)
